AMP biosynthesis via de novo pathway in Clostridium butyricum E4 str. BoNT E BL5262

Class: Purine metabolism. Proteins placed by automatic annotation (unreviewed entries).

Sub-pathway: AMP from IMP
Step 1 of 2: adenylosuccinate synthase (EC 6.3.4.4). Genes: purA (CLP_4127, C4IMU0)
  IMP + L-aspartate + GTP = N(6)-(1,2-dicarboxyethyl)-AMP + GDP + phosphate + 2 H(+) [RHEA:15753]
Step 2 of 2: adenylosuccinate lyase (EC 4.3.2.2). Genes: purB (CLP_2484, C4IJ95)
  (2S)-2-[5-amino-1-(5-phospho-beta-D-ribosyl)imidazole-4-carboxamido]succinate = 5-amino-1-(5-phospho-beta-D-ribosyl)imidazole-4-carboxamide + fumarate [RHEA:23920]
  N(6)-(1,2-dicarboxyethyl)-AMP = fumarate + AMP [RHEA:16853]
